Organism: Acinetobacter kookii. Proteins placed by automatic annotation (unreviewed entries).

Sub-pathway: 2-oxobutanoate from L-threonine
Step 1 of 1: threonine ammonia-lyase (EC 4.3.1.19). Genes: ilvA (SAMN05421732_103225, A0A1G6J6H1)
  L-threonine = 2-oxobutanoate + NH4(+) [RHEA:22108]

Sub-pathway: L-isoleucine from 2-oxobutanoate
Step 1 of 4: acetolactate synthase (EC 2.2.1.6). Genes: SAMN05421732_10266 (A0A1G6HK88), SAMN05421732_10267 (A0A1G6HKS2)
  2 pyruvate + H(+) = (2S)-2-acetolactate + CO2 [RHEA:25249]
Step 2 of 4: ketol-acid reductoisomerase (NADP(+)) (EC 1.1.1.86); ketol-acid reductoisomerase [NAD(P)(+)] (EC 1.1.1.383). Genes: ilvC (SAMN05421732_10265, A0A1G6HKM9)
  (2R)-2,3-dihydroxy-3-methylbutanoate + NADP(+) = (2S)-2-acetolactate + NADPH + H(+) [RHEA:22068]
  (2R,3R)-2,3-dihydroxy-3-methylpentanoate + NADP(+) = (S)-2-ethyl-2-hydroxy-3-oxobutanoate + NADPH + H(+) [RHEA:13493]
Step 3 of 4: dihydroxy-acid dehydratase (EC 4.2.1.9). Genes: ilvD (SAMN05421732_107139, A0A1G6M5J5)
  (2R)-2,3-dihydroxy-3-methylbutanoate = 3-methyl-2-oxobutanoate + H2O [RHEA:24809]
  (2R,3R)-2,3-dihydroxy-3-methylpentanoate = (S)-3-methyl-2-oxopentanoate + H2O [RHEA:27694]
Step 3 of 4: dihydroxy-acid dehydratase (EC 4.2.1.9). Genes: ilvD (SAMN05421732_107140, A0A1G6M662)
  (2R,3R)-2,3-dihydroxy-3-methylpentanoate = (S)-3-methyl-2-oxopentanoate + H2O [RHEA:27694]
  (2R)-2,3-dihydroxy-3-methylbutanoate = 3-methyl-2-oxobutanoate + H2O [RHEA:24809]
Step 4 of 4: branched-chain-amino-acid transaminase (EC 2.6.1.42). Genes: ilvE (SAMN05421732_10978, A0A1G6N460)
  L-isoleucine + 2-oxoglutarate = (S)-3-methyl-2-oxopentanoate + L-glutamate [RHEA:24801]
  L-leucine + 2-oxoglutarate = 4-methyl-2-oxopentanoate + L-glutamate [RHEA:18321]
  L-valine + 2-oxoglutarate = 3-methyl-2-oxobutanoate + L-glutamate [RHEA:24813]

Pathway: L-isoleucine biosynthesis (amino-acid biosynthesis) in Acinetobacter kookii.
